Starch and sucrose metabolism - Vagococcus intermedius
KEGG pathway vie00500
Organism: Vagococcus intermedius (Prokaryotes > Bacteria > Bacilli > Vagococcus)
Genes are placed on KEGG's reference pathway by orthology. The organism may not use every step.
Class: Metabolism > Carbohydrate metabolism

## Reactions
- D-Glucose 1-phosphate => UDP-glucose. UTP + D-Glucose 1-phosphate <=> Diphosphate + UDP-glucose (R00289, EC 2.7.7.9). Catalysed by UTP--glucose-1-phosphate uridylyltransferase: galU (OL234_04265).
- D-Glucose 1-phosphate <=> D-Glucose 6-phosphate (R08639, EC 5.4.2.2). Catalysed by phosphoglucomutase: OL234_03210.
- D-Glucose => D-Glucose 6-phosphate. ATP + D-Glucose <=> ADP + D-Glucose 6-phosphate (R00299, EC 2.7.1.2). Catalysed by glucokinase: OL234_08350.
- beta-D-Glucose 1-phosphate <=> D-Glucose 6-phosphate (R11310, EC 5.4.2.6). Catalysed by beta-phosphoglucomutase: pgmB (OL234_04790).
- D-Glucose 6-phosphate <=> D-Fructose 6-phosphate (R00771, EC 5.3.1.9). Catalysed by glucose-6-phosphate isomerase: OL234_08455.
- alpha,alpha'-Trehalose 6-phosphate => D-Glucose + D-Glucose 6-phosphate. H2O + alpha,alpha'-Trehalose 6-phosphate <=> D-Glucose + D-Glucose 6-phosphate (R00837, EC 3.2.1.122, 3.2.1.93). Catalysed by trehalose-6-phosphate hydrolase: treC (OL234_05185); maltose-6'-phosphate glucosidase: OL234_00795, OL234_03655, OL234_08805.
- alpha,alpha-Trehalose => alpha,alpha'-Trehalose 6-phosphate. alpha,alpha-Trehalose + Protein N(pi)-phospho-L-histidine <=> alpha,alpha'-Trehalose 6-phosphate + Protein histidine (R02780, EC 2.7.1.201). Catalysed by sugar PTS system EIIA component: OL234_00395; trehalose PTS system EIIBC or EIIBCA component: treP (OL234_05180).
- Cellobiose => D-Glucose. Cellobiose + H2O <=> 2 D-Glucose (R00306, EC 3.2.1.21). Catalysed by beta-glucosidase: OL234_03495, bglX (OL234_07595).
- Cellobiose => 6-Phospho-beta-D-glucosyl-(1,4)-D-glucose. Protein N(pi)-phospho-L-histidine + Cellobiose <=> Protein histidine + 6-Phospho-beta-D-glucosyl-(1,4)-D-glucose (R11172, EC 2.7.1.205). Catalysed by cellobiose PTS system EIIA component: OL234_02330, OL234_09065; cellobiose PTS system EIIB component: OL234_00820, OL234_02325, OL234_07820, OL234_09075; cellobiose PTS system EIIC component: OL234_01855, OL234_02335, OL234_03620, OL234_05960, OL234_06280, OL234_07600, OL234_07680, OL234_09070, OL234_09265, OL234_07840.
- 6-Phospho-beta-D-glucosyl-(1,4)-D-glucose => D-Glucose 6-phosphate + D-Glucose. 6-Phospho-beta-D-glucosyl-(1,4)-D-glucose + H2O <=> D-Glucose + D-Glucose 6-phosphate (R00839, EC 3.2.1.86). Catalysed by 6-phospho-beta-glucosidase: OL234_03630, OL234_09270; 6-phospho-beta-glucosidase: OL234_01860, OL234_03395, OL234_04235, OL234_05945, OL234_05965, OL234_07750, OL234_07825, OL234_08825, OL234_09060.
- Cellodextrin => Cellobiose + D-Glucose. Cellodextrin + (n-2) H2O <=> (n-2) D-Glucose + Cellobiose (R02887, EC 3.2.1.21). Catalysed by beta-glucosidase: OL234_03495, bglX.
- Maltose => D-Glucose + beta-D-Glucose 1-phosphate. Maltose + Orthophosphate <=> D-Glucose + beta-D-Glucose 1-phosphate (R01555, EC 2.4.1.8). Catalysed by maltose phosphorylase: OL234_04795.
- Maltose => Maltose 6'-phosphate. Protein N(pi)-phospho-L-histidine + Maltose <=> Protein histidine + Maltose 6'-phosphate (R04111, EC 2.7.1.208). Catalysed by alpha-glucoside PTS system EIICB component: OL234_00790, OL234_08810; sugar PTS system EIIA component: OL234_00395; maltose/glucose PTS system EIICB component: OL234_03470, OL234_03650; maltose PTS system EIICB or EIICBA component: OL234_04800.
- Maltose 6'-phosphate => D-Glucose + D-Glucose 6-phosphate. H2O + Maltose 6'-phosphate <=> D-Glucose + D-Glucose 6-phosphate (R00838, EC 3.2.1.122). Catalysed by maltose-6'-phosphate glucosidase: OL234_00795, OL234_03655, OL234_08805.
- Maltose 6'-phosphate => Maltose. Maltose 6'-phosphate + H2O <=> Maltose + Orthophosphate (R10486, EC 3.1.3.90). Catalysed by maltose 6'-phosphate phosphatase: OL234_04805.
- D-Fructose => D-Fructose 6-phosphate. ATP + D-Fructose <=> ADP + D-Fructose 6-phosphate (R00760, EC 2.7.1.4). Catalysed by fructokinase: OL234_07815.
- Sucrose => Sucrose 6-phosphate. Sucrose + Protein N(pi)-phospho-L-histidine <=> Sucrose 6-phosphate + Protein histidine (R00811, EC 2.7.1.211). Catalysed by sucrose PTS system EIIBCA or EIIBC component: OL234_01020.
- beta-D-Glucoside => D-Glucose. beta-D-Glucoside + H2O <=> D-Glucose + ROH (R03527, EC 3.2.1.21). Catalysed by beta-glucosidase: OL234_03495, bglX.
